# Chlorocyclohexane and chlorobenzene degradation - Fluviispira sanaruensis
KEGG pathway sbf00361
Organism: Fluviispira sanaruensis (Prokaryotes > Bacteria > Bdellovibrionota > Fluviispira)
The steps and any description are KEGG's general ones. This genome's genes are matched to them by orthology.
Class: Metabolism > Xenobiotics biodegradation and metabolism

Reactions
2,5-Dichloro-carboxymethylenebut-2-en-4-olide => 2,5-Dichloro-4-oxohex-2-enedioate. 2,5-Dichloro-carboxymethylenebut-2-en-4-olide + H2O <=> 2,5-Dichloro-4-oxohex-2-enedioate (R06835, EC 3.1.1.45). Catalysed by carboxymethylenebutenolidase: JCM31447_17660.
Chloroacetic acid => Glycolate. Chloroacetic acid + H2O <=> Glycolate + Hydrochloric acid (R05287, EC 3.8.1.2). Catalysed by 2-haloacid dehalogenase: JCM31447_27930.
cis-2-Chloro-4-carboxymethylenebut-2-en-1,4-olide => 2-Chloromaleylacetate. cis-2-Chloro-4-carboxymethylenebut-2-en-1,4-olide + H2O <=> 2-Chloromaleylacetate (R05511, EC 3.1.1.45). Catalysed by carboxymethylenebutenolidase: JCM31447_17660.
trans-4-Carboxymethylenebut-2-en-4-olide => 2-Maleylacetate. trans-4-Carboxymethylenebut-2-en-4-olide + H2O <=> 2-Maleylacetate (R06838, EC 3.1.1.45). Catalysed by carboxymethylenebutenolidase: JCM31447_17660.
cis-4-Carboxymethylenebut-2-en-4-olide => 2-Maleylacetate. cis-4-Carboxymethylenebut-2-en-4-olide + H2O <=> 2-Maleylacetate (R03893, EC 3.1.1.45). Catalysed by carboxymethylenebutenolidase: JCM31447_17660.
Protoanemonin => cis-Acetylacrylate. Protoanemonin + H2O <=> cis-Acetylacrylate (R05510, EC 3.1.1.45). Catalysed by carboxymethylenebutenolidase: JCM31447_17660.
2,3,5-Trichlorodienelactone => 2,3,5-Trichloromaleylacetate. 2,3,5-Trichlorodienelactone + H2O <=> 2,3,5-Trichloromaleylacetate (R09136, EC 3.1.1.45). Catalysed by carboxymethylenebutenolidase: JCM31447_17660.
